A KEGG organism pathway
Organism: Ursus americanus (American black bear) (Eukaryotes > Animals > Mammals > Carnivora)
Derived from the reference map by orthology, which does not show that the pathway is active here.

## Reaction sequence 1
1. Lactosylceramide => GM3. CMP-N-acetylneuraminate + Lactosylceramide <=> CMP + GM3 (R05937, EC 2.4.3.9). Catalysed by lactosylceramide alpha-2,3-sialyltransferase (sialyltransferase 9): ST3GAL5 (123799693).
2. GM3 => GD3. CMP-N-acetylneuraminate + GM3 <=> CMP + GD3 (R05940, EC 2.4.3.8). Catalysed by alpha-N-acetylneuraminate alpha-2,8-sialyltransferase (sialyltransferase 8A): ST8SIA1 (123801659).
3. GD3 => GT3. CMP-N-acetylneuraminate + GD3 <=> CMP + GT3 (R05947, EC 2.4.3.8). Catalysed by alpha-N-acetyl-neuraminate alpha-2,8-sialyltransferase (sialyltransferase 8E): ST8SIA5 (123787359); alpha-N-acetylneuraminate alpha-2,8-sialyltransferase (sialyltransferase 8A): ST8SIA1.

## Further reactions
Lactosylceramide => GA2. UDP-N-acetyl-D-galactosamine + Lactosylceramide <=> UDP + GA2 (R05938, EC 2.4.1.92). Catalysed by (N-Acetylneuraminyl)-galactosylglucosylceramide N-acetylgalactosaminyltransferase: B4GALNT1 (123787304).
GA2 => Asialo-GM1. UDP-D-galactose + GA2 <=> UDP + Asialo-GM1 (R05956, EC 2.4.1.62). Catalysed by ganglioside galactosyltransferase: B3GALT4 (123790926).
Asialo-GM1 => GM1b. CMP-N-acetylneuraminate + Asialo-GM1 <=> CMP + GM1b (R05957, EC 2.4.3.2). Catalysed by beta-galactoside alpha-2,3-sialyltransferase (sialyltransferase 4A): ST3GAL1 (123801924); beta-galactoside alpha-2,3-sialyltransferase (sialyltransferase 4B): ST3GAL2 (123800520).
GM1b => GD1c. CMP-N-acetylneuraminate + GM1b <=> CMP + GD1c (R05958). Catalysed by alpha-N-acetyl-neuraminate alpha-2,8-sialyltransferase (sialyltransferase 8E): ST8SIA5.
GM1b => GD1a. CMP-N-acetylneuraminate + GM1b <=> CMP + GD1a (R05959, EC 2.4.3.7). Catalysed by N-acetylgalactosaminide alpha-2,6-sialyltransferase (sialyltransferase 7C): ST6GALNAC3 (123795299); N-acetylgalactosaminide alpha-2,6-sialyltransferase (sialyltransferase 7D): ST6GALNAC4 (123775728); N-acetylgalactosaminide alpha-2,6-sialyltransferase (sialyltransferase 7F): ST6GALNAC6 (123775692).
GM3 => GM2. UDP-N-acetyl-D-galactosamine + GM3 <=> UDP + GM2 (R05939, EC 2.4.1.92). Catalysed by (N-Acetylneuraminyl)-galactosylglucosylceramide N-acetylgalactosaminyltransferase: B4GALNT1.
GM2 => GM1. UDP-D-galactose + GM2 <=> UDP + GM1 (R05941, EC 2.4.1.62). Catalysed by ganglioside galactosyltransferase: B3GALT4.
GM1 => GD1a. CMP-N-acetylneuraminate + GM1 <=> CMP + GD1a (R05942, EC 2.4.3.2). Catalysed by beta-galactoside alpha-2,3-sialyltransferase (sialyltransferase 4A): ST3GAL1; beta-galactoside alpha-2,3-sialyltransferase (sialyltransferase 4B): ST3GAL2.
GD1a => GT1a. CMP-N-acetylneuraminate + GD1a <=> CMP + GT1a (R05943, EC 2.4.3.-). Catalysed by alpha-N-acetyl-neuraminate alpha-2,8-sialyltransferase (sialyltransferase 8E): ST8SIA5.
GD1a => GT1aalpha. CMP-N-acetylneuraminate + GD1a <=> CMP + GT1aalpha (R05945). Catalysed by N-acetylgalactosaminide alpha-2,6-sialyltransferase (sialyltransferase 7F): ST6GALNAC6.
GM1 => GM2. GM1 + H2O <=> GM2 + D-Galactose (R06010, EC 3.2.1.23). Catalysed by beta-galactosidase: GLB1 (123792858).
GM2 => GM3. GM2 + H2O <=> GM3 + N-Acetyl-D-galactosamine (R06004, EC 3.2.1.52). Catalysed by hexosaminidase: HEXA (123790709), HEXB (123800193).
GD3 => GD2. UDP-N-acetyl-D-galactosamine + GD3 <=> UDP + GD2 (R05946, EC 2.4.1.92). Catalysed by (N-Acetylneuraminyl)-galactosylglucosylceramide N-acetylgalactosaminyltransferase: B4GALNT1.
GD2 => GD1b. UDP-D-galactose + GD2 <=> UDP + GD1b (R05948, EC 2.4.1.62). Catalysed by ganglioside galactosyltransferase: B3GALT4.
GD1b => GT1b. CMP-N-acetylneuraminate + GD1b <=> CMP + GT1b (R05949, EC 2.4.3.2). Catalysed by beta-galactoside alpha-2,3-sialyltransferase (sialyltransferase 4A): ST3GAL1; beta-galactoside alpha-2,3-sialyltransferase (sialyltransferase 4B): ST3GAL2.
GT1b => GQ1b. CMP-N-acetylneuraminate + GT1b <=> CMP + GQ1b (R05950, EC 2.4.99.-). Catalysed by alpha-N-acetyl-neuraminate alpha-2,8-sialyltransferase (sialyltransferase 8E): ST8SIA5.
GT1b => GQ1balpha. CMP-N-acetylneuraminate + GT1b <=> CMP + GQ1balpha (R05951). Catalysed by N-acetylgalactosaminide alpha-2,6-sialyltransferase (sialyltransferase 7F): ST6GALNAC6.
GT3 => GT2. UDP-N-acetyl-D-galactosamine + GT3 <=> UDP + GT2 (R05952, EC 2.4.1.92). Catalysed by (N-Acetylneuraminyl)-galactosylglucosylceramide N-acetylgalactosaminyltransferase: B4GALNT1.
GT2 => GT1c. UDP-D-galactose + GT2 <=> UDP + GT1c (R05953, EC 2.4.1.62). Catalysed by ganglioside galactosyltransferase: B3GALT4.

## Other genes on the map
SLC33A1 (123801814): acetyl-coenzyme A transporter 1 isoform X1 [K03372; EC 2.3.1.-]

This pathway is Glycosphingolipid biosynthesis - ganglio series - Ursus americanus (American black bear).
KEGG pathway uar00604
Class: Metabolism > Glycan biosynthesis and metabolism

## Modules complete in this genome
Glycosphingolipid biosynthesis, ganglio series, LacCer => GT3 (M00069)
